Complex: Predicted complex B3GAT2-FAM20B
Organism: Homo sapiens
Complex Portal accession: CPX-17804

Components:
1. FAM20B (Glycosaminoglycan xylosylkinase, UniProt O75063)
2. B3GAT2 (Galactosylgalactosylxylosylprotein 3-beta-glucuronosyltransferase 2, UniProt Q9NPZ5)

hu.MAP: huMAP3_06915.1
Evidence: machine learning method evidence used in automatic assertion (ECO:0008004)